Pathway: Vitamin B6 metabolism - Maridesulfovibrio salexigens
KEGG pathway dsa00750
Organism: Maridesulfovibrio salexigens (Prokaryotes > Bacteria > Thermodesulfobacteriota > Maridesulfovibrio)
Derived from the reference map by orthology, which does not show that the pathway is active here.
Class: Metabolism > Metabolism of cofactors and vitamins

[Reactions]
  3-Amino-2-oxopropyl phosphate => Pyridoxine phosphate. 3-Amino-2-oxopropyl phosphate + 1-Deoxy-D-xylulose 5-phosphate <=> Pyridoxine phosphate + Orthophosphate + 2 H2O (R05838, EC 2.6.99.2). Catalysed by pyridoxine 5-phosphate synthase: Desal_1992.
  O-Phospho-4-hydroxy-L-threonine => 4-Hydroxy-L-threonine. O-Phospho-4-hydroxy-L-threonine + H2O <=> 4-Hydroxy-L-threonine + Orthophosphate (R05086, EC 4.2.3.1). Catalysed by threonine synthase: Desal_2029.
